XMP biosynthesis via de novo pathway in Corynebacterium glaucum

Class: Purine metabolism. Proteins placed by automatic annotation (unreviewed entries).

Sub-pathway: XMP from IMP
Step 1 of 1: IMP dehydrogenase (EC 1.1.1.205). Genes: guaB (CGLAU_02320, A0A1Q2HUD1)
  IMP + NAD(+) + H2O = XMP + NADH + H(+) [RHEA:11708]
